Propanoate metabolism - Dendronephthya gigantea (soft corals)
KEGG pathway dgt00640
Organism: Dendronephthya gigantea (soft corals) (Eukaryotes > Animals > other Eumetazoa > Cnidarians)
Genes are placed on KEGG's reference pathway by orthology. The organism may not use every step.
Class: Metabolism > Carbohydrate metabolism

[Propanoyl-CoA metabolism, propanoyl-CoA => succinyl-CoA (module M00741, complete in this genome)]
Step 1: Propanoyl-CoA => (S)-Methylmalonyl-CoA. ATP + Propanoyl-CoA + HCO3- <=> ADP + Orthophosphate + (S)-Methylmalonyl-CoA (R01859, EC 6.4.1.3). Catalysed by propionyl-CoA carboxylase alpha subunit: 114524713; propionyl-CoA carboxylase beta subunit: 114524480.
Step 2: (S)-Methylmalonyl-CoA <=> (R)-Methylmalonyl-CoA. (R)-Methylmalonyl-CoA <=> (S)-Methylmalonyl-CoA (R02765, EC 5.1.99.1). Catalysed by methylmalonyl-CoA/ethylmalonyl-CoA epimerase: 114522588.
Step 3: (R)-Methylmalonyl-CoA <=> Succinyl-CoA (R00833, EC 5.4.99.2). Catalysed by methylmalonyl-CoA mutase: 114524193, 114541304.

[Malonate semialdehyde pathway, propanoyl-CoA => acetyl-CoA (module M00013, partly present)]
Step 1: Propanoyl-CoA <=> Propenoyl-CoA. Electron-transferring flavoprotein + Propanoyl-CoA <=> Reduced electron-transferring flavoprotein + Propenoyl-CoA (R04432, EC 1.3.8.1). Catalysed by butyryl-CoA dehydrogenase: 114523525. Alternatively: Propanoyl-CoA + Oxygen <=> Propenoyl-CoA + Hydrogen peroxide (R12356, EC 1.3.3.6). Catalysed by acyl-CoA oxidase: 114518834, 114523597, 114523977, 114528641.
Step 2: Propenoyl-CoA <=> 3-Hydroxypropionyl-CoA. 3-Hydroxypropionyl-CoA <=> Propenoyl-CoA + H2O (R03045, EC 4.2.1.17). Catalysed by enoyl-CoA hydratase: 114530725; enoyl-CoA hydratase / long-chain 3-hydroxyacyl-CoA dehydrogenase: 114535097.
Step 3: 3-Hydroxypropionyl-CoA => 3-Hydroxypropanoate. 3-Hydroxypropanoate + CoA <=> 3-Hydroxypropionyl-CoA + H2O (R03158, EC 3.1.2.4). Catalysed by 3-hydroxyisobutyryl-CoA hydrolase: 114527799, 114544773.
Step 4: 3-Hydroxypropanoate <=> 3-Oxopropanoate. Reaction R01608. No gene is listed for this step.
Step 5: 3-Oxopropanoate => Acetyl-CoA. 3-Oxopropanoate + CoA + NAD+ <=> Acetyl-CoA + CO2 + NADH + H+ (R00705, EC 1.2.1.18, 1.2.1.27). Catalysed by malonate-semialdehyde dehydrogenase (acetylating) / methylmalonate-semialdehyde dehydrogenase: 114517527. Alternatively: 3-Oxopropanoate + CoA + NADP+ <=> Acetyl-CoA + CO2 + NADPH + H+ (R00706, EC 1.2.1.18). Catalysed by malonate-semialdehyde dehydrogenase (acetylating) / methylmalonate-semialdehyde dehydrogenase: 114517527.

[Further reactions]
Propanoyl-CoA <=> Propionyladenylate. Propionyladenylate + CoA <=> AMP + Propanoyl-CoA (R00926, EC 6.2.1.1, 6.2.1.17). Catalysed by acetyl-CoA synthetase: 114528798, 114528799, 114528800, 114532547; propionyl-CoA synthetase: 114533230.
Propionyladenylate <=> Propanoate. ATP + Propanoate <=> Diphosphate + Propionyladenylate (R01354, EC 6.2.1.1, 6.2.1.17). Catalysed by acetyl-CoA synthetase: 114528798, 114528799, 114528800, 114532547; propionyl-CoA synthetase: 114533230.
Thiamin diphosphate + 2-Oxobutanoate => 2-(alpha-Hydroxypropyl)thiamine diphosphate. 2-Oxobutanoate + Thiamin diphosphate <=> 2-(alpha-Hydroxypropyl)thiamine diphosphate + CO2 (R10996, EC 1.2.4.4). Catalysed by 2-oxoisovalerate dehydrogenase E1 component subunit alpha: 114519959; 2-oxoisovalerate dehydrogenase E1 component subunit beta: 114535070.
2-(alpha-Hydroxypropyl)thiamine diphosphate + Enzyme N6-(lipoyl)lysine <=> Enzyme N6-(S-propyldihydrolipoyl)lysine + Thiamin diphosphate (R10997, EC 1.2.4.4). Catalysed by 2-oxoisovalerate dehydrogenase E1 component subunit alpha: 114519959; 2-oxoisovalerate dehydrogenase E1 component subunit beta: 114535070.
Enzyme N6-(S-propyldihydrolipoyl)lysine => Enzyme N6-(dihydrolipoyl)lysine + Propanoyl-CoA. Propanoyl-CoA + Enzyme N6-(dihydrolipoyl)lysine <=> CoA + Enzyme N6-(S-propyldihydrolipoyl)lysine (R10998, EC 2.3.1.168). Catalysed by 2-oxoisovalerate dehydrogenase E2 component (dihydrolipoyl transacylase): 114526289.
Enzyme N6-(dihydrolipoyl)lysine => Enzyme N6-(lipoyl)lysine. Enzyme N6-(dihydrolipoyl)lysine + NAD+ <=> Enzyme N6-(lipoyl)lysine + NADH + H+ (R07618, EC 1.8.1.4). Catalysed by dihydrolipoyl dehydrogenase: 114521513.
beta-Alanine <=> 3-Oxopropanoate. beta-Alanine + 2-Oxoglutarate <=> 3-Oxopropanoate + L-Glutamate (R00908, EC 2.6.1.19). Catalysed by 4-aminobutyrate aminotransferase / (S)-3-amino-2-methylpropionate transaminase: 114519205.
Acetyl-CoA => Malonyl-CoA. ATP + Acetyl-CoA + HCO3- <=> ADP + Orthophosphate + Malonyl-CoA (R00742, EC 6.4.1.2). Catalysed by acetyl-CoA carboxylase / biotin carboxylase 1: 114530851.
Malonyl-CoA => Acetyl-CoA. Malonyl-CoA <=> Acetyl-CoA + CO2 (R00233, EC 4.1.1.9). Catalysed by malonyl-CoA decarboxylase: 114534692.
(S)-Methylmalonyl-CoA => Propanoyl-CoA. (S)-Methylmalonyl-CoA <=> Propanoyl-CoA + CO2 (R00923, EC 4.1.1.-). Catalysed by ethylmalonyl-CoA/methylmalonyl-CoA decarboxylase: 114530270.
(S)-Methylmalonate semialdehyde => Propanoyl-CoA. (S)-Methylmalonate semialdehyde + CoA + NAD+ <=> Propanoyl-CoA + CO2 + NADH + H+ (R00935, EC 1.2.1.27). Catalysed by malonate-semialdehyde dehydrogenase (acetylating) / methylmalonate-semialdehyde dehydrogenase: 114517527.
Succinate <=> Succinyl-CoA. GTP + Succinate + CoA <=> GDP + Orthophosphate + Succinyl-CoA (R00432, EC 6.2.1.4). Catalysed by succinyl-CoA synthetase alpha subunit: 114516023; succinyl-CoA synthetase beta subunit: 114521662, 114524475.

[Modules complete in this genome]
Propanoyl-CoA metabolism, propanoyl-CoA => succinyl-CoA (M00741)
